A KEGG organism pathway
Organism: Sphingomonas melonis (Prokaryotes > Bacteria > Alphaproteobacteria > Sphingomonas)
Projected from a reference pathway through KEGG orthologs, so not all of it need apply to this organism.

Reaction sequence 1 (genes listed for only part of it):
(1) Tetrahydrofolate <=> 5,10-Methylenetetrahydrofolate. 5,10-Methylenetetrahydrofolate + Glycine + H2O <=> Tetrahydrofolate + L-Serine (R00945, EC 2.1.2.1). Catalysed by glycine hydroxymethyltransferase: glyA (BJP26_04490), glyA (BJP26_09810).
(2) 5,10-Methylenetetrahydrofolate <=> 5,10-Methenyltetrahydrofolate. 5,10-Methylenetetrahydrofolate + NADP+ <=> 5,10-Methenyltetrahydrofolate + NADPH (R01220, EC 1.5.1.5). Catalysed by methylenetetrahydrofolate dehydrogenase (NADP+) / methenyltetrahydrofolate cyclohydrolase: BJP26_02480.
(3) 5,10-Methenyltetrahydrofolate <=> 10-Formyltetrahydrofolate. 5,10-Methenyltetrahydrofolate + H2O <=> 10-Formyltetrahydrofolate + H+ (R01655, EC 3.5.4.9). Catalysed by methylenetetrahydrofolate dehydrogenase (NADP+) / methenyltetrahydrofolate cyclohydrolase: BJP26_02480.
(4) 10-Formyltetrahydrofolate <=> Tetrahydrofolate. Reaction R00943. No gene is listed for this step.

Further reactions:
- 5-Methyltetrahydrofolate <=> Tetrahydrofolate. 5-Methyltetrahydrofolate + L-Homocysteine <=> Tetrahydrofolate + L-Methionine (R00946, EC 2.1.1.13). Catalysed by 5-methyltetrahydrofolate--homocysteine methyltransferase: BJP26_06125, BJP26_06130.
- Tetrahydrofolate <=> 5,10-Methylenetetrahydrofolate. [Protein]-S8-aminomethyldihydrolipoyllysine + Tetrahydrofolate <=> Dihydrolipoylprotein + 5,10-Methylenetetrahydrofolate + Ammonia (R04125, EC 2.1.2.10). Catalysed by glycine cleavage system T protein (aminomethyltransferase): BJP26_01000.
- 5,10-Methylenetetrahydrofolate <=> Dihydrofolate. dUMP + 5,10-Methylenetetrahydrofolate <=> Dihydrofolate + dTMP (R02101, EC 2.1.1.45). Catalysed by thymidylate synthase: BJP26_05630.
- 5,10-Methylenetetrahydrofolate => 5-Methyltetrahydrofolate. 5-Methyltetrahydrofolate + NAD+ <=> 5,10-Methylenetetrahydrofolate + NADH + H+ (R07168, EC 1.5.1.54). Catalysed by methylenetetrahydrofolate reductase (NADH): BJP26_06120.
- 5,10-Methenyltetrahydrofolate => Folinic acid. Folinic acid <=> 5,10-Methenyltetrahydrofolate + H2O (R02300, EC 2.1.2.10). Catalysed by glycine cleavage system T protein (aminomethyltransferase): BJP26_01000.
- Folinic acid => 5,10-Methenyltetrahydrofolate. ATP + Folinic acid + H+ <=> ADP + Orthophosphate + 5,10-Methenyltetrahydrofolate (R02301, EC 6.3.3.2). Catalysed by 5-formyltetrahydrofolate cyclo-ligase: BJP26_10255.
- 5,10-Methenyltetrahydrofolate => Tetrahydrofolate. 5'-Phosphoribosylglycinamide + 5,10-Methenyltetrahydrofolate + H2O <=> 5'-Phosphoribosyl-N-formylglycinamide + Tetrahydrofolate (R04326, EC 2.1.2.2). Catalysed by phosphoribosylglycinamide formyltransferase 1: BJP26_08065.
- 10-Formyltetrahydrofolate => Tetrahydrofolate. 10-Formyltetrahydrofolate + H2O <=> Formate + Tetrahydrofolate (R00944, EC 3.5.1.10). Catalysed by formyltetrahydrofolate deformylase: BJP26_10685, BJP26_09755.
- 10-Formyltetrahydrofolate => Tetrahydrofolate. L-Methionyl-tRNA + 10-Formyltetrahydrofolate <=> Tetrahydrofolate + N-Formylmethionyl-tRNA (R03940, EC 2.1.2.9). Catalysed by methionyl-tRNA formyltransferase: BJP26_09155.
- 10-Formyltetrahydrofolate <=> Tetrahydrofolate. 10-Formyltetrahydrofolate + 5'-Phosphoribosylglycinamide <=> Tetrahydrofolate + 5'-Phosphoribosyl-N-formylglycinamide (R04325, EC 2.1.2.2). Catalysed by phosphoribosylglycinamide formyltransferase 1: BJP26_08065.
- 10-Formyltetrahydrofolate <=> Tetrahydrofolate. 10-Formyltetrahydrofolate + 1-(5'-Phosphoribosyl)-5-amino-4-imidazolecarboxamide <=> Tetrahydrofolate + 1-(5'-Phosphoribosyl)-5-formamido-4-imidazolecarboxamide (R04560, EC 2.1.2.3). Catalysed by phosphoribosylaminoimidazolecarboxamide formyltransferase / IMP cyclohydrolase: BJP26_02040.

The pathway described above: One carbon pool by folate - Sphingomonas melonis
KEGG pathway smy00670
Class: Metabolism > Metabolism of cofactors and vitamins

Modules complete in this genome:
- Betaine biosynthesis, choline => betaine (M00555)
- Glycine cleavage system (M00621)
